Pathway: Lysine biosynthesis - Megasphaera hexanoica
KEGG pathway mhw00300
Organism: Megasphaera hexanoica (Prokaryotes > Bacteria > other Bacillota > Megasphaera)
Derived from the reference map by orthology, which does not show that the pathway is active here.
Class: Metabolism > Amino acid metabolism

Lysine biosynthesis, DAP aminotransferase pathway, aspartate => lysine (module M00527, complete in this genome):
Step 1: L-Aspartate => 4-Phospho-L-aspartate. ATP + L-Aspartate <=> ADP + 4-Phospho-L-aspartate (R00480, EC 2.7.2.4). Catalysed by aspartate kinase: ACT01_10755.
Step 2: 4-Phospho-L-aspartate => L-Aspartate 4-semialdehyde. L-Aspartate 4-semialdehyde + Orthophosphate + NADP+ <=> 4-Phospho-L-aspartate + NADPH + H+ (R02291, EC 1.2.1.11). Catalysed by aspartate-semialdehyde dehydrogenase: ACT01_07675.
Step 3: L-Aspartate 4-semialdehyde => (2S,4S)-4-Hydroxy-2,3,4,5-tetrahydrodipicolinate. L-Aspartate 4-semialdehyde + Pyruvate <=> (2S,4S)-4-Hydroxy-2,3,4,5-tetrahydrodipicolinate + H2O (R10147, EC 4.3.3.7). Catalysed by 4-hydroxy-tetrahydrodipicolinate synthase: ACT01_07680.
Step 4: (2S,4S)-4-Hydroxy-2,3,4,5-tetrahydrodipicolinate => 2,3,4,5-Tetrahydrodipicolinate. 2,3,4,5-Tetrahydrodipicolinate + NAD+ + H2O <=> (2S,4S)-4-Hydroxy-2,3,4,5-tetrahydrodipicolinate + NADH + H+ (R04198, EC 1.17.1.8). Catalysed by 4-hydroxy-tetrahydrodipicolinate reductase: ACT01_07670. Alternatively: 2,3,4,5-Tetrahydrodipicolinate + NADP+ + H2O <=> (2S,4S)-4-Hydroxy-2,3,4,5-tetrahydrodipicolinate + NADPH + H+ (R04199, EC 1.17.1.8). Catalysed by 4-hydroxy-tetrahydrodipicolinate reductase: ACT01_07670.
Step 5: 2,3,4,5-Tetrahydrodipicolinate <=> LL-2,6-Diaminoheptanedioate. LL-2,6-Diaminoheptanedioate + 2-Oxoglutarate <=> 2,3,4,5-Tetrahydrodipicolinate + L-Glutamate + H2O (R07613, EC 2.6.1.83). Catalysed by LL-diaminopimelate aminotransferase: ACT01_03945.
Step 6: LL-2,6-Diaminoheptanedioate <=> meso-2,6-Diaminoheptanedioate (R02735, EC 5.1.1.7). Catalysed by diaminopimelate epimerase: ACT01_01875.
Step 7: meso-2,6-Diaminoheptanedioate => L-Lysine. meso-2,6-Diaminoheptanedioate <=> L-Lysine + CO2 (R00451, EC 4.1.1.20). Catalysed by diaminopimelate decarboxylase: ACT01_00035.

Lysine biosynthesis, succinyl-DAP pathway, aspartate => lysine (module M00016, partly present):
Step 1: L-Aspartate => 4-Phospho-L-aspartate. Reaction R00480 (ACT01_10755), as in step 1 of module M00527.
Step 2: 4-Phospho-L-aspartate => L-Aspartate 4-semialdehyde. Reaction R02291 (ACT01_07675), as in step 2 of module M00527.
Step 3: L-Aspartate 4-semialdehyde => (2S,4S)-4-Hydroxy-2,3,4,5-tetrahydrodipicolinate. Reaction R10147 (ACT01_07680), as in step 3 of module M00527.
Step 4: (2S,4S)-4-Hydroxy-2,3,4,5-tetrahydrodipicolinate => 2,3,4,5-Tetrahydrodipicolinate. Reaction R04198 (ACT01_07670), as in step 4 of module M00527. Alternatively: Reaction R04199 (ACT01_07670), as in step 4 of module M00527.
Step 5: 2,3,4,5-Tetrahydrodipicolinate => N-Succinyl-2-L-amino-6-oxoheptanedioate. Reaction R04365. No gene is listed for this step.
Step 6: N-Succinyl-2-L-amino-6-oxoheptanedioate <=> N-Succinyl-LL-2,6-diaminoheptanedioate. N-Succinyl-LL-2,6-diaminoheptanedioate + 2-Oxoglutarate <=> N-Succinyl-2-L-amino-6-oxoheptanedioate + L-Glutamate (R04475, EC 2.6.1.17). Catalysed by acetylornithine/N-succinyldiaminopimelate aminotransferase: ACT01_11965.
Step 7: N-Succinyl-LL-2,6-diaminoheptanedioate => LL-2,6-Diaminoheptanedioate. N-Succinyl-LL-2,6-diaminoheptanedioate + H2O <=> Succinate + LL-2,6-Diaminoheptanedioate (R02734, EC 3.5.1.18). Catalysed by succinyl-diaminopimelate desuccinylase: ACT01_02840.
Step 8: LL-2,6-Diaminoheptanedioate <=> meso-2,6-Diaminoheptanedioate. Reaction R02735 (ACT01_01875), as in step 6 of module M00527.
Step 9: meso-2,6-Diaminoheptanedioate => L-Lysine. Reaction R00451 (ACT01_00035), as in step 7 of module M00527.

Further reactions:
2-Oxoadipate <=> L-2-Aminoadipate. L-2-Aminoadipate + 2-Oxoglutarate <=> 2-Oxoadipate + L-Glutamate (R01939, EC 2.6.1.39). Catalysed by 2-aminoadipate transaminase: ACT01_13500, ACT01_05535, ACT01_05540.
meso-2,6-Diaminoheptanedioate => UDP-N-acetylmuramoyl-L-alanyl-gamma-D-glutamyl-meso-2,6-diaminopimelate. ATP + UDP-N-acetylmuramoyl-L-alanyl-D-glutamate + meso-2,6-Diaminoheptanedioate <=> ADP + Orthophosphate + UDP-N-acetylmuramoyl-L-alanyl-gamma-D-glutamyl-meso-2,6-diaminopimelate (R02788, EC 6.3.2.13). Catalysed by UDP-N-acetylmuramoyl-L-alanyl-D-glutamate--2,6-diaminopimelate ligase: ACT01_00370.
UDP-N-acetylmuramoyl-L-alanyl-gamma-D-glutamyl-meso-2,6-diaminopimelate => UDP-N-acetylmuramoyl-L-alanyl-D-glutamyl-6-carboxy-L-lysyl-D-alanyl-D-alanine. ATP + UDP-N-acetylmuramoyl-L-alanyl-gamma-D-glutamyl-meso-2,6-diaminopimelate + D-Alanyl-D-alanine <=> ADP + Orthophosphate + UDP-N-acetylmuramoyl-L-alanyl-D-glutamyl-6-carboxy-L-lysyl-D-alanyl-D-alanine (R04617, EC 6.3.2.10). Catalysed by UDP-N-acetylmuramoyl-tripeptide--D-alanyl-D-alanine ligase: ACT01_00365.
L-Homoserine <=> L-Aspartate 4-semialdehyde. L-Homoserine + NAD+ <=> L-Aspartate 4-semialdehyde + NADH + H+ (R01773, EC 1.1.1.3). Catalysed by homoserine dehydrogenase: ACT01_01290.
L-Homoserine <=> L-Aspartate 4-semialdehyde. L-Homoserine + NADP+ <=> L-Aspartate 4-semialdehyde + NADPH + H+ (R01775, EC 1.1.1.3). Catalysed by homoserine dehydrogenase: ACT01_01290.

Modules complete in this genome:
Lysine biosynthesis, DAP aminotransferase pathway, aspartate => lysine (M00527)
